# Amino acid metabolism > biosynthesis > shikimate family

Organism: Panicum hallii
Source: MapMan bin assignment (PLAZA 5.0)

Amino acid metabolism > biosynthesis > shikimate family > shikimate pathway (14):
- Pahal.2G347700
- Pahal.5G374900
- Pahal.2G451300
- Pahal.4G262500
- Pahal.4G337500
- Pahal.9G528100
- Pahal.9G381000
- Pahal.3G450800
- Pahal.3G450700
- Pahal.7G309100
- Pahal.9G443400
- Pahal.1G396600
- Pahal.3G466600
- Pahal.6G242700

Amino acid metabolism > biosynthesis > shikimate family > phenylalanine and tyrosine (13):
- Pahal.2G129200
- Pahal.4G119400
- Pahal.7G137500
- Pahal.4G019501
- Pahal.2G386501
- Pahal.3G269300
- Pahal.5G148000
- Pahal.9G505600
- Pahal.1G062000
- Pahal.4G019701
- Pahal.2G500700
- Pahal.6G217100
- Pahal.9G409500

Amino acid metabolism > biosynthesis > shikimate family > tryptophan (17):
Pahal.1G113900 Pahal.2G052300 Pahal.2G103100 Pahal.2G157200 Pahal.4G147301 Pahal.4G340300 Pahal.6G025900 Pahal.7G180300 Pahal.7G183600 Pahal.9G026000 Pahal.9G051000 Pahal.9G051100 Pahal.9G051200 Pahal.9G051300 Pahal.9G111700 Pahal.9G521900 Pahal.9G624100

Identifier: 4.1.5
Parent bin: Amino acid metabolism > biosynthesis
Child terms with annotated genes: Amino acid metabolism > biosynthesis > shikimate family > shikimate pathway (14); Amino acid metabolism > biosynthesis > shikimate family > phenylalanine and tyrosine (13); Amino acid metabolism > biosynthesis > shikimate family > tryptophan (17)
